Target: Ldha
Organism: Mus musculus (translated from human by orthology)
Evidence: text mining, prediction, high-throughput screens or automatic expansion of pathway diagrams; not curated as such by hand
Identifier: P06151
Protein name: L-lactate dehydrogenase A chain

Text-mined or predicted regulation:
- Egfr (Epidermal growth factor receptor) acts on Ldha [REACH; PMID 28218905, 32859246]
- Ak6 (Adenylate kinase isoenzyme 6) acts on Ldha [REACH; PMID 28516914]
- Fyn (Tyrosine-protein kinase Fyn) acts on Ldha [NetworKIN; PMID 17570479]
- Prkcb (Protein kinase C beta type) acts on Ldha [NetworKIN; PMID 17570479]
- Transcription factors without a cited paper, each regulates transcription of Ldha: Batf, Bcl11a, Ebf1, Mef2a, Tcf12 [ENCODE-distal]; Cebpa, Ctcf, E2f4, Egr1, Ets1, Foxa1, Hnf4a, Mitf, Prdm14, Stat1, Tfap2c [PAZAR, DoRothEA confidence D]; Esr2, Smad5 [ReMap, DoRothEA confidence D]; Nr3c1, Nrf1 [ENCODE-proximal]